Organism: Schrenkiella parvula
Source: MapMan bin assignment (PLAZA 5.0)

Genes assigned to this bin (1):
- Sp2g10500

MapMan bin: DNA damage response > DNA damage sensing and signalling > DNA damage checkpoint activation > ATR-ATRIP DNA damage sensor complex > kinase co-activator component ATRIP
Identifier: 14.1.3.1.2
Parent bin: DNA damage response > DNA damage sensing and signalling > DNA damage checkpoint activation > ATR-ATRIP DNA damage sensor complex
